Methylococcus capsulatus KN2

Carbohydrate-active enzymes of this genome, by CAZy family (locus or protein name [GenBank protein]).
Taxonomy ID: 414
Lineage: cellular organisms; Bacteria; Pseudomonadati; Pseudomonadota; Gammaproteobacteria; Methylococcales; Methylococcaceae; Methylococcus
Glycoside Hydrolases (GH) in 28 proteins; GlycosylTransferases (GT) in 60 proteins; Carbohydrate Esterases (CE) in 3 proteins; Carbohydrate-Binding Modules (CBM) in 8 proteins

GH1
  KW114_01700 [QXP90906.1]
GH3
  KW114_03615 (NagZ) [QXP92108.1]
GH13
  KW114_06650 [QXP91814.1]
  KW114_15085 [QXP90338.1]
GH23
  KW114_03730 [QXP91276.1]
  KW114_00855 [QXP90752.1]
  KW114_05680 [QXP91633.1]
  KW114_11655 [QXP92212.1]
  KW114_02870 [QXP91120.1]
GH23+CBM50
  KW114_03830 [QXP91296.1]
GH24
  KW114_08355 [QXP89149.1]
  KW114_10440 [QXP89526.1]
GH35
  KW114_15080 [QXP90337.1]
GH57
  KW114_04255 [QXP91373.1]
GH77
  KW114_01210 (MalQ) [QXP90817.1]
GH94
  KW114_01730 [QXP90912.1]
GH103
  KW114_04235 (MltB) [QXP91369.1]
GH171
  KW114_07825 [QXP92019.1]
GH186
  KW114_09070 [QXP89274.1]
  KW114_15915 [QXP90486.1]
  KW114_09850 [QXP92186.1]
GHnc
  KW114_10215 [QXP89485.1]
  KW114_04240 [QXP91370.1]
  KW114_14000 [QXP90151.1]
  KW114_03675 (MltG) [QXP91266.1]
GT1
  KW114_09920 (fragment) [QXP89431.1]
  KW114_08050 [QXP89094.1]
  KW114_09915 (fragment) [QXP89430.1]
GT2
  KW114_13990 [QXP90149.1]
  KW114_01325 [QXP90838.1]
  KW114_13535 [QXP90066.1]
  KW114_16220 [QXP90540.1]
  KW114_00970 [QXP90770.1]
  KW114_13540 [QXP90067.1]
  KW114_16170 [QXP90532.1]
  KW114_09735 [QXP89399.1]
  KW114_01005 [QXP90777.1]
  KW114_04625 [QXP91439.1]
  KW114_12135 [QXP89827.1]
  KW114_09060 (MdoH) [QXP89272.1]
  KW114_13545 [QXP90068.1]
  KW114_01010 [QXP90778.1]
  KW114_09835 [QXP89417.1]
  KW114_13530 [QXP90065.1]
  KW114_01385 [QXP90847.1]
GT2+GT2+GT4
  KW114_06430 [QXP91775.1]
GT4
  KW114_04855 [QXP91481.1]
  KW114_13510 [QXP90062.1]
  KW114_05740 [QXP91643.1]
  KW114_16160 [QXP90530.1]
  KW114_06385 [QXP91767.1]
  KW114_04285 [QXP91379.1]
  KW114_09905 [QXP89428.1]
  KW114_16245 [QXP90545.1]
  KW114_16180 [QXP90534.1]
  KW114_16185 [QXP90535.1]
  KW114_13035 [QXP89971.1]
  KW114_01000 [QXP90776.1]
  KW114_05735 [QXP91642.1]
  KW114_16165 [QXP90531.1]
  KW114_09895 [QXP89426.1]
  KW114_00995 [QXP90775.1]
  KW114_00975 [QXP90771.1]
  KW114_04295 [QXP91381.1]
GT5
  KW114_01225 (GlgA) [QXP90820.1]
  KW114_06655 [QXP92146.1]
GT9
  KW114_06985 [QXP91874.1]
GT19
  KW114_12265 (LpxB) [QXP89851.1]
GT25
  KW114_00950 [QXP92073.1]
GT26
  KW114_01020 [QXP90780.1]
GT28
  KW114_05810 (MurG) [QXP91657.1]
GT30
  KW114_03855 (WaaA) [QXP91301.1]
GT35
  KW114_09485 [QXP89352.1]
  KW114_06350 [QXP91760.1]
GT39
  KW114_04620 [QXP91438.1]
GT41
  KW114_01390 [QXP90848.1]
GT51
  KW114_11830 [QXP92215.1]
  KW114_02105 (MrcB) [QXP90981.1]
  KW114_01690 (PbpC) [QXP90905.1]
GT83
  KW114_12665 [QXP89914.1]
GT119
  KW114_05815 (FtsW) [QXP91658.1]
  KW114_09665 (RodA) [QXP89386.1]
GTnc
  KW114_13525 [QXP90064.1]
CE4
  KW114_14975 [QXP90320.1]
CE11
  KW114_05775 (LpxC) [QXP91650.1]
CEnc+GT2
  KW114_06425 [QXP91774.1]
CBM2
  KW114_09400 [QXP89335.1]
CBM2+CBM2+CBM2+CBM2
  KW114_01305 [QXP90835.1]
CBM2+CBM2+GH18
  KW114_07165 [QXP91904.1]
CBM32
  KW114_13105 [QXP89985.1]
CBM48+GH13
  KW114_11695 (GlgX) [QXP89749.1]
CBM50
  KW114_07660 [QXP91988.1]
CBMnc+GH13
  KW114_01220 (GlgB) [QXP90819.1]